Carbohydrate-active enzymes of one genome, by CAZy family (JGI protein ids).
Glycoside Hydrolases (GH) in 406 proteins; GlycosylTransferases (GT) in 134 proteins; Polysaccharide Lyases (PL) in 32 proteins; Carbohydrate Esterases (CE) in 49 proteins; Auxiliary Activitys (AA) in 221 proteins; Carbohydrate-Binding Modules (CBM) in 144 proteins

GH1
  938777
  1039454
  516262
GH2
  921586
  927092
  988720
GH3
  84320
  824429
  924427
  925705
  892446
  1120787
  982059
  928003
  822731
  992312
  1023849
  831484
  796242
  737147
  826278
  806323
  309003
  936071
  1096823
  933367
  1022093
GH5
  37108
  979334
  1047689
  926310
  800970
  840723
  896656
  1012761
  911671
  1030815
  992499
  1052585
  1026764
  1086533
  1146648
  419279
  768690
  887543
  798760
  438083
  1103219
  795558
  1037719
  938078
  783497
  917135
  1060907
  1059809
  992700
  112632
GH7
  759878
GH7+CBM1
  788690
  248125
  828801
  1106544
  1149115
  1007442
  1104143
GH9
  903511
GH10
  801164
  840064
  1029113
  503245
GH10+CBM1
  1061691
GH11
  757158
  727413
  1106721
  741722
  234961
GH11+CBM1
  762441
  753174
  1137967
  870547
  806891
  805447
GH12
  564474
  910156
  1098955
  1032493
  821319
GH13
  892169
  911112
  892153
  897668
  923180
  820477
  907688
  1017634
  911918
GH13+CBM20
  1008149
  981980
GH13+CBM20+CBM20
  911833
GH13+GH133
  980266
GH13+GT5
  990096
GH15
  807567
GH15+CBM20
  896102
  1020720
  907690
GH16
  1053109
  1143
  927014
  829458
  1092711
  893108
  1090843
  916540
  906829
  1022749
  738083
  536946
  885672
  889895
  452660
  456906
  897959
  836660
  730670
  928560
  353224
  1053012
  975087
  977593
  96830
  923393
  314685
  842524
  787837
  924274
  897985
  908178
  253517
  937646
  1028132
  786349
  1060709
GH17
  730745
  1018237
  1050135
  904634
  919903
GH18
  1022597
  1019947
  742698
  976973
  1056018
  842418
  894171
  752435
  822119
  894289
  904994
  695432
  364761
  977302
  741932
  980551
  1001136
  837199
  1138103
  1089024
  1031129
  1084085
GH18+CBM5
  1032420
  1052396
  795186
  819734
  842998
GH18+CBM5+CBM5
  1151227
GH18+CBM50
  759697
  989142
  760775
GH18+CBM50+CBM50+CBM50
  59267
GH18+CBM50+CBM50+CBM50+CBM50
  1029702
GH20
  1021128
  908301
  298450
  987936
GH23
  188608
GH24
  900927
GH25
  989409
GH27
  908990
  796116
  909012
  942889
  942863
  735917
GH27+CBMnc
  895870
GH28
  743513
  938781
  75898
  125855
  1011286
  1029021
  490337
  756805
  993698
  988349
  784594
  897958
  981763
  762662
  1131323
  44274
GH29
  835645
  829393
GH30
  894765
  913846
  930813
  213414
  82104
  1066903
GH30+CBM1
  753555
GH31
  981983
  791435
  1122172
  894585
  901469
  60666
  998198
GH32
  908233
GH35
  897556
  903003
  938741
  991257
  1024134
  938179
  936865
  844643
  1055548
  795377
GH37
  886273
  976002
GH38
  896397
  896335
GH39
  907028
GH43
  935209
  824535
  86190
  923205
GH43+CBM35
  978811
  992428
  1011393
GH43+CBM91
  976295
  745958
GH43+CBMnc
  841562
GH44
  1070390
GH45
  974950
GH47
  907615
  796417
  896011
  1020934
  1052657
  70037
  1133049
  895999
  762353
  837815
  1065924
  896010
GH51
  922672
  737986
  901184
GH53
  989675
GH54+CBM42
  1025947
  480296
  989327
  830640
  480061
  43331
GH55
  1026357
  1026360
  911694
GH62+CBM1
  1035019
  981479
GH63
  912353
GH67
  839570
GH71
  862386
  1065593
  1050590
  934689
  838781
  1137911
  975351
  1114933
  1118131
  981236
GH72+CBM43
  796899
  1007913
GH74+CBM1
  990628
GH75
  1032284
GH76
  196608
GH78
  923169
  785900
  738070
  975471
GH79
  1142595
  948270
  1141894
  744124
  5552
  977872
  5549
  799561
  732231
  974342
  778805
  933801
  1086675
  819575
  930274
  897562
  724617
  1025900
GH81+CBM92
  993237
GH85
  931737
GH88
  911548
GH92
  733916
  1069925
  1029989
  924381
  1092824
  800303
  564529
GH93
  113292
GH95
  932064
  928554
GH105
  955544
  919393
  928734
GH114
  899640
  834451
  1124800
GH115
  948146
GH125
  906339
  934517
  841582
GH128
  344556
  452007
  1054916
  1114495
  892036
  1066864
  795437
  819296
  840713
GH131+CBM1
  897172
GH135
  835357
  1004662
  1059909
  975442
  1063020
  835333
  800073
  58214
  1082110
GH152
  920242
  844541
  838359
  919038
  1085956
  919076
  919033
  1079885
  1005494
GH154
  112997
GH195
  889608
GHnc
  1060853
  994783
  945002
  1100545
  999750
  122468
  933493
  510390
  987993
  1054755
  1102990
  1059860
GT1
  750527
  1007545
  1059434
  1004251
  1150905
  841793
  844579
  751737
  136034
  1020891
  194152
  1065751
  840959
  912594
  920733
GT2
  750085
  782181
  1035888
  114756
  860662
  296161
  398040
  733958
  744031
  942249
  936807
  888197
  466357
  1101711
  411578
  925370
  921583
GT3
  988152
GT4
  913898
  912558
  912061
  1025009
  85114
  949550
GT8
  279142
  1122116
  917594
  1003889
  895484
  823335
  1138716
  1122125
GT15
  47347
  1026782
  912331
  843416
  933164
  478877
  988268
GT17
  735967
GT20
  915696
  1017769
  989657
GT21
  748157
GT22
  1066004
  782801
  832240
GT24
  865717
  945664
GT31
  551403
GT32
  904355
GT33
  915358
GT35
  865449
  899922
GT39
  986542
  936418
  931667
  1035706
  797148
GT47
  1089419
GT48
  43288
  990062
  42255
GT49
  894017
GT50
  515017
GT57
  903602
  824130
GT58
  831681
GT59
  915829
GT66
  839495
  926087
GT69
  379806
  947976
  900118
  747374
  840347
  918102
  947961
GT76
  734216
GT90
  980453
  912025
  820598
  928014
GT90+GT90
  820617
GTnc
  1039774
  902581
  908985
  836057
  890211
  933985
  707001
  399598
  785150
  864810
  1063150
  923378
  923174
  828805
  935962
  889892
  783751
  841820
  890196
  1063845
  999267
  906424
  738962
  825320
  930229
  1008957
  909017
  1023150
  255013
  1018316
  1059648
  1022212
  828792
  921783
PL1
  1006190
  992041
PL4
  932746
PL8
  1050963
  917117
PL14
  722528
  895853
  895651
  314551
  843761
  987522
  893078
  895838
  1020480
PL20
  1106870
  991525
  981550
  982423
  981311
PL35
  914117
  914350
  924931
PL38
  990387
  899960
  906079
  236004
  1116781
  1060610
  898944
  833470
PL42
  1118606
  1145132
CE1+CBM1
  1137679
  1108389
  1064439
CE4
  844038
  758004
  334231
  56729
  944586
  1064318
  935857
  930984
  1086489
  790512
  1064084
CE4+CBM13
  919611
  478962
  1025905
  919641
CE5
  905152
  1020584
  975502
  1030072
  1114043
CE5+CBM1
  829283
CE8
  1056526
  898573
  823299
  1097432
  975934
  112398
  947689
CE9
  894176
CE12
  555141
  555231
CE15
  980244
CE15+CBM1
  875903
CE16
  928168
  798681
CEnc
  932763
  991278
  730871
  840105
  1020976
  935329
AA1
  1126311
  738276
  1135992
  936589
  1082119
  1126197
  1056960
  1126031
  1022730
  1009021
  1113048
  1036894
  981504
  1137657
  828760
  1060969
  1063958
  977463
  1030047
  803264
  935197
  922045
  743334
  744514
  846778
  1042147
  836974
  1035249
  790985
  989088
  1040882
  799577
  956794
  1104590
  980592
  938799
  920680
  790929
  923284
  841531
AA2
  937144
  484239
  992075
  801010
  988362
  976488
  1054396
  790941
  1069548
  716527
  981779
  1064071
  979530
  977965
  1022619
  759414
  936285
  229997
  981306
  834893
  1106764
  732724
AA3
  888818
  828580
  836371
  1075821
  397657
  790937
  991099
  898747
  438430
  939741
  743024
  1002512
  1063715
  1130999
  787915
  1024142
  1154484
  911348
  886652
  798228
  1060499
  891527
  917881
  891562
  947590
  850684
  974584
  830901
  925680
  1104867
  1060097
  1116888
  891580
  1026259
  927961
  41402
  982290
  895632
  807572
  936199
  906064
  1061734
  831026
  788379
  784888
  750434
  1068331
  1022826
  1142599
  918738
  222917
  977916
  6397
  757898
  783198
  831030
  1086291
  1037497
  932157
  438458
  1064280
  363016
  1053870
  1057044
  927948
  886780
  750559
AA3+AA3
  1056923
AA5
  944646
  825058
  738692
  1142309
  928977
  836547
  1148023
  686036
  1024457
  1082037
  1086070
  826456
  825122
  749837
  1021953
  828602
  863160
  841650
  826483
  841273
  992768
  938752
  1034287
  365821
  913401
  737714
  935041
  1090928
  991299
  889197
  761458
  806560
  1090629
  364991
  941489
  1090871
  840556
  774413
  788495
  1116759
  992841
  830940
  1002331
  982691
  1082578
  889314
  987657
  826414
  992313
  981425
  774679
  864280
  1067691
AA6
  933901
  923900
  981505
  841552
  801137
  923947
  923976
AA7
  448915
  567563
  926407
  156945
AA8+AA3
  1032421
AA9
  844560
  1001443
  1086800
  711668
  753137
  979917
  1136705
  894468
  847483
  1086809
  897026
  1002227
  979899
  889044
AA9+CBM1
  769247
  391559
  1060991
AA10
  72664
  1030142
  901330
AA12
  945822
AA14
  939883
  914911
  889204
AA16
  916962
CBM1
  918251
  82061
  901791
  921058
  1112138
  938633
CBM1+CE16
  991263
  899494
CBM1+CE3
  1036270
  1029024
  750661
CBM1+GH10
  966221
CBM1+GH3
  763839
CBM1+GH45
  925898
CBM1+GH5
  1086329
  836395
  11974
  1018697
  1139036
  977295
CBM1+GH6
  1008439
  522223
CBM12
  893637
CBM13
  928835
  743713
  707231
  890293
  737966
  27460
  999706
CBM18+CBM18+GH18
  1111947
  788825
CBM18+GH16
  909299
CBM18+GH18
  1024816
  1056011
CBM19
  1037192
CBM21
  278178
  313609
CBM35
  281139
CBM48+GH13
  977041
CBM50
  216733
  890270
  741829
  923507
  891251
  947574
  1006230
CBM50+CBM18+GH18
  737493
CBM50+CBM50
  1090785
  753492
  841722
  1022742
  1063978
CBM50+CBM50+CBM18+GH18
  915498
CBM50+CBM50+CBM50
  1138101
  795442
CBM50+CBM50+CBM50+CBM50
  742072
  1125995
  741647
CBM50+CBM50+CBM50+CBM50+CBM50+CBM50
  826290
CBM50+CBM50+CBM50+CBM50+CBM50+CBM50+CBM50+CBM50+CBM50+CBM50
  907007
  907241
  907133
CBM52+CBM52
  1004870
  927523
CBM67
  472377
  828681
CBM67+CBM67
  493594
  940389
  783120
  1065667
  280047
  940365
  934261
  960383
  312500
  360293
CBM67+CBM67+GH78
  336485

The entry described above is Roridomyces roridus 9284 v1.0 (Rorror1).